beta-Alanine metabolism - Seonamhaeicola sp. S2-3
KEGG pathway seon00410
Organism: Seonamhaeicola sp. S2-3 (Prokaryotes > Bacteria > Bacteroidota > Seonamhaeicola)
Derived from the reference map by orthology, which does not show that the pathway is active here.
Class: Metabolism > Metabolism of other amino acids

[Reactions]
* beta-Alanine => Pantothenate. ATP + (R)-Pantoate + beta-Alanine <=> AMP + Diphosphate + Pantothenate (R02473, EC 6.3.2.1). Catalysed by pantoate--beta-alanine ligase: BWZ22_07860.
* L-Aspartate => beta-Alanine. L-Aspartate <=> beta-Alanine + CO2 (R00489, EC 4.1.1.11). Catalysed by aspartate 1-decarboxylase: BWZ22_07865.
* 3-Aminopropanal => beta-Alanine. 3-Aminopropanal + NAD+ + H2O <=> beta-Alanine + NADH + H+ (R00904, EC 1.2.1.3). Catalysed by aldehyde dehydrogenase (NAD+): BWZ22_15170.
* 4-Aminobutyraldehyde => 4-Aminobutanoate. 4-Aminobutyraldehyde + NAD+ + H2O <=> 4-Aminobutanoate + NADH + H+ (R02549, EC 1.2.1.3). Catalysed by aldehyde dehydrogenase (NAD+): BWZ22_15170.
